Protein homeostasis > ubiquitin-proteasome system > ubiquitin-fold protein conjugation > UFM conjugation > UFM-conjugation E2 protein
Anthoceros agrestis, MapMan bin assignment (PLAZA 5.0)

Identifier: 19.2.2.6.3
Parent bin: Protein homeostasis > ubiquitin-proteasome system > ubiquitin-fold protein conjugation > UFM conjugation

Genes assigned to this bin (1):
- AagrBONN_evm.TU.Sc2ySwM_369.477
